Glycerophospholipid metabolism in Nocardia otitidiscaviarum

Class: Membrane lipid metabolism. Proteins placed by automatic annotation (unreviewed entries).

Member: glycerol-3-phosphate dehydrogenase [NAD(P)(+)] (EC 1.1.1.94); glycerol-3-phosphate dehydrogenase (NAD(+)) (EC 1.1.1.8). Genes: gpsA (NCTC1934_03604, A0A378YRM4)
  sn-glycerol 3-phosphate + NAD(+) = dihydroxyacetone phosphate + NADH + H(+) [RHEA:11092]
  sn-glycerol 3-phosphate + NADP(+) = dihydroxyacetone phosphate + NADPH + H(+) [RHEA:11096]
